Xylan biosynthesis

Organism: Arabidopsis lyrata
Source: Plant Reactome R-ALY-5654909; GO: xylan biosynthetic process (GO:0045492)

Inferred computationally, by protein orthology, from the curated rice pathway; names of forms and residue numbers follow that pathway's proteins.

Part of: Carbohydrate metabolism

Steps (the source gives no order; links and order are inferred where one step's product is used by another):

Reaction 1: (1->4)-beta-D-xylan [Golgi lumen]->(1->4)-beta-D-xylan (n+1) [Golgi lumen]
(1->4)-beta-D-xylan + UDP-Xyl → (1->4)-beta-D-xylan (n+1) + UDP
Location: Golgi lumen
Catalysed by: glycotransferase family GT43, 1,4-beta-D-xylan synthase activity (EC 2.4.2.24)
Where:
  UDP-Xyl = UDP-alpha-D-xylose(2-)
  (1->4)-beta-D-xylan (n+1) = (1->4)-beta-D-xylan
  glycotransferase family GT43 = any of LOC9326796, LOC9315718
Next: step 2

Reaction 2: (1->4)-beta-D-xylan (n+1) [Golgi lumen]->glucuronoxylan [Golgi lumen]
(1->4)-beta-D-xylan (n+1) + UDP-GlcA → glucuronoxylan + UDP
Location: Golgi lumen
Catalysed by: fgenesh1_pm.C_scaffold_7000632, glucuronoxylan glucuronosyltransferase activity
Where:
  UDP-GlcA = UDP-alpha-D-glucuronate(3-)

Members (3): LOC9315718, LOC9326796, fgenesh1_pm.C_scaffold_7000632